Fatty acid biosynthesis in Rickettsia felis str. Pedreira

Class: Lipid metabolism. Proteins placed by automatic annotation (unreviewed entries).

Member: enoyl-[acyl-carrier-protein] reductase (NADH) (EC 1.3.1.9). Genes: fabI (RFEPED_0253, A0A0F3MTG5)
  a 2,3-saturated acyl-[ACP] + NAD(+) = a (2E)-enoyl-[ACP] + NADH + H(+) [RHEA:10240]
Member: beta-ketoacyl-[acyl-carrier-protein] synthase III (EC 2.3.1.180). Genes: fabH (RFEPED_1145, A0A0F3MSI7)
  malonyl-[ACP] + acetyl-CoA + H(+) = 3-oxobutanoyl-[ACP] + CO2 + CoA [RHEA:12080]
Member: 3-oxoacyl-[acyl-carrier-protein] reductase (EC 1.1.1.100). Genes: fabG (RFEPED_1161, A0A0F3MSK2)
  a (3R)-hydroxyacyl-[ACP] + NADP(+) = a 3-oxoacyl-[ACP] + NADPH + H(+) [RHEA:17397]
Member: beta-ketoacyl-[acyl-carrier-protein] synthase I (EC 2.3.1.41); beta-ketoacyl-[acyl-carrier-protein] synthase II (EC 2.3.1.179). Genes: fabF (RFEPED_1159, A0A0F3MSX6)
  a fatty acyl-[ACP] + malonyl-[ACP] + H(+) = a 3-oxoacyl-[ACP] + holo-[ACP] + CO2 [RHEA:22836]
  (9Z)-hexadecenoyl-[ACP] + malonyl-[ACP] + H(+) = 3-oxo-(11Z)-octadecenoyl-[ACP] + holo-[ACP] + CO2 [RHEA:55040]
Other members. Genes: acpP (RFEPED_1160, A0A0F3MTJ6)
